Sulfur relay system - Chimaeribacter arupi
KEGG pathway caru04122
Organism: Chimaeribacter arupi (Prokaryotes > Bacteria > Enterobacteria > Chimaeribacter)
Projected from a reference pathway through KEGG orthologs, so not all of it need apply to this organism.
Class: Genetic Information Processing > Folding, sorting and degradation

[Interactions and regulation (reference wiring, genes placed by orthology)]
P0E69_04960 [iscS] activates sseA.
P0E69_04960 [iscS] activates tusA.
tusA activates tusD.
tusD activates tusC and tusE.
tusE activates mnmA by binding.
moaD binds moeB.
moaD activates moaE.
P0E69_04960 [iscS] activates moeB.
tusB activates tusC.
P0E69_04960 [iscS] activates thiI.
thiI binds P0E69_18455 [thiF].
thiS activates P0E69_18455 [thiF].

[Genes]
P0E69_04960: IscS subfamily cysteine desulfurase [K04487; EC 2.8.1.7]
sseA (P0E69_15400): 3-mercaptopyruvate sulfurtransferase [K01011; EC 2.8.1.1, 2.8.1.2]
tusA (P0E69_18820): sulfurtransferase TusA [K04085; EC 2.8.1.-]
tusB (P0E69_01305): sulfurtransferase complex subunit TusB [K07237]
tusC (P0E69_01300): sulfurtransferase complex subunit TusC [K07236]
tusD (P0E69_01295): sulfurtransferase complex subunit TusD [K07235; EC 2.8.1.-]
tusE (P0E69_12755): sulfurtransferase TusE [K11179; EC 2.8.1.-]
mnmA (P0E69_12165): tRNA 2-thiouridine(34) synthase MnmA [K00566; EC 2.8.1.13]
moaE (P0E69_13890): molybdopterin synthase catalytic subunit MoaE [K03635; EC 2.8.1.12]
moaA (P0E69_13910): GTP 3',8-cyclase MoaA [K03639; EC 4.1.99.22]
moaD (P0E69_13895): molybdopterin synthase sulfur carrier subunit [K03636]
moeB (P0E69_13360): molybdopterin-synthase adenylyltransferase MoeB [K21029; EC 2.7.7.80]
mog (P0E69_17045): molybdopterin adenylyltransferase [K03831; EC 2.7.7.75]
moaB (P0E69_13905): molybdenum cofactor biosynthesis protein B [K03638; EC 2.7.7.75]
thiI (P0E69_15150): tRNA 4-thiouridine(8) synthase ThiI [K03151; EC 2.8.1.4]
thiS (P0E69_18460): sulfur carrier protein ThiS [K03154]
P0E69_18455: HesA/MoeB/ThiF family protein [K03148; EC 2.7.7.73]
